Organism: Eikenella halliae. Proteins placed by automatic annotation (unreviewed entries).

Member: D-alanine--D-alanine ligase (EC 6.3.2.4). Genes: ddl (A7Q00_00580, A0A1B6W1Z1)
  2 D-alanine + ATP = D-alanyl-D-alanine + ADP + phosphate + H(+) [RHEA:11224]
Member: UDP-N-acetylmuramate dehydrogenase (EC 1.3.1.98). Genes: murB (A7Q00_02065, A0A1B6W187)
  UDP-N-acetyl-alpha-D-muramate + NADP(+) = UDP-N-acetyl-3-O-(1-carboxyvinyl)-alpha-D-glucosamine + NADPH + H(+) [RHEA:12248]
Member: glutamate racemase (EC 5.1.1.3). Genes: murI (A7Q00_08205, A0A1B6VXL2)
  L-glutamate = D-glutamate [RHEA:12813]
Member: UDP-N-acetylmuramoyl-L-alanine--D-glutamate ligase (EC 6.3.2.9). Genes: murD (A7Q00_00550, A0A1B6W201)
  UDP-N-acetyl-alpha-D-muramoyl-L-alanine + D-glutamate + ATP = UDP-N-acetyl-alpha-D-muramoyl-L-alanyl-D-glutamate + ADP + phosphate + H(+) [RHEA:16429]
Member: UDP-N-acetylglucosamine 1-carboxyvinyltransferase (EC 2.5.1.7). Genes: murA (A7Q00_08835, A0A1B6VX01)
  phosphoenolpyruvate + UDP-N-acetyl-alpha-D-glucosamine = UDP-N-acetyl-3-O-(1-carboxyvinyl)-alpha-D-glucosamine + phosphate [RHEA:18681]
Member: UDP-N-acetylmuramate--L-alanine ligase (EC 6.3.2.8). Genes: murC (A7Q00_00565, A0A1B6W1Z6)
  UDP-N-acetyl-alpha-D-muramate + L-alanine + ATP = UDP-N-acetyl-alpha-D-muramoyl-L-alanine + ADP + phosphate + H(+) [RHEA:23372]
Member: UDP-N-acetylmuramoyl-L-alanyl-D-glutamate--2,6-diaminopimelate ligase (EC 6.3.2.13). Genes: murE (A7Q00_00515, A0A1B6W1Y3)
  UDP-N-acetyl-alpha-D-muramoyl-L-alanyl-D-glutamate + meso-2,6-diaminopimelate + ATP = UDP-N-acetyl-alpha-D-muramoyl-L-alanyl-gamma-D-glutamyl-meso-2,6-diaminopimelate + ADP + phosphate + H(+) [RHEA:23676]
Member: peptidoglycan glycosyltransferase (EC 2.4.99.28). Genes: mtgA (A7Q00_11115, A0A1B6VWB7), mrdB (A7Q00_05260, A0A1B6VYS2), A7Q00_02495 (A0A1B6W0K4), ftsW (A7Q00_00555, A0A1B6W1Z4)
  [GlcNAc-(1->4)-Mur2Ac(oyl-L-Ala-gamma-D-Glu-L-Lys-D-Ala-D-Ala)](n)-di-trans,octa-cis-undecaprenyl diphosphate + beta-D-GlcNAc-(1->4)-Mur2Ac(oyl-L-Ala-gamma-D-Glu-L-Lys-D-Ala-D-Ala)-di-trans,octa-cis-undecaprenyl diphosphate = [GlcNAc-(1->4)-Mur2Ac(oyl-L-Ala-gamma-D-Glu-L-Lys-D-Ala-D-Ala)](n+1)-di-trans,octa-cis-undecaprenyl diphosphate + di-trans,octa-cis-undecaprenyl diphosphate + H(+) [RHEA:23708]
Member: UDP-N-acetylmuramoyl-tripeptide--D-alanyl-D-alanine ligase (EC 6.3.2.10). Genes: murF (A7Q00_00525, A0A1B6W1Z7)
  D-alanyl-D-alanine + UDP-N-acetyl-alpha-D-muramoyl-L-alanyl-gamma-D-glutamyl-meso-2,6-diaminopimelate + ATP = UDP-N-acetyl-alpha-D-muramoyl-L-alanyl-gamma-D-glutamyl-meso-2,6-diaminopimeloyl-D-alanyl-D-alanine + ADP + phosphate + H(+) [RHEA:28374]
Member: phospho-N-acetylmuramoyl-pentapeptide-transferase (EC 2.7.8.13). Genes: mraY (A7Q00_00540, A0A1B6W1Y9)
  UDP-N-acetyl-alpha-D-muramoyl-L-alanyl-gamma-D-glutamyl-meso-2,6-diaminopimeloyl-D-alanyl-D-alanine + di-trans,octa-cis-undecaprenyl phosphate = di-trans,octa-cis-undecaprenyl diphospho-N-acetyl-alpha-D-muramoyl-L-alanyl-D-glutamyl-meso-2,6-diaminopimeloyl-D-alanyl-D-alanine + UMP [RHEA:28386]
Member: undecaprenyldiphospho-muramoylpentapeptide beta-N-acetylglucosaminyltransferase (EC 2.4.1.227). Genes: murG (A7Q00_00560, A0A1B6W1Z5)
  di-trans,octa-cis-undecaprenyl diphospho-N-acetyl-alpha-D-muramoyl-L-alanyl-D-glutamyl-meso-2,6-diaminopimeloyl-D-alanyl-D-alanine + UDP-N-acetyl-alpha-D-glucosamine = di-trans,octa-cis-undecaprenyl diphospho-[N-acetyl-alpha-D-glucosaminyl-(1->4)]-N-acetyl-alpha-D-muramoyl-L-alanyl-D-glutamyl-meso-2,6-diaminopimeloyl-D-alanyl-D-alanine + UDP + H(+) [RHEA:31227]
Other members. Genes: A7Q00_08965 (A0A1B6VXI1), murJ (A7Q00_07780, A0A1B6VY89), mrdA (A7Q00_05265, A0A1B6VYR7), A7Q00_05555 (A0A1B6VYW0), ftsI (A7Q00_00510, A0A1B6W202)

Pathway: peptidoglycan biosynthesis (cell wall biogenesis) in Eikenella halliae.
